# Exopolysaccharide biosynthesis - Haloquadratum walsbyi C23
KEGG pathway hwc00543
Organism: Haloquadratum walsbyi C23 (Prokaryotes > Archaea > Methanobacteriota > Haloquadratum)
Projected from a reference pathway through KEGG orthologs, so not all of it need apply to this organism.
Class: Metabolism > Glycan biosynthesis and metabolism

Genes
* cysE (Hqrw_1920): serine O-acetyltransferase [K00640; EC 2.3.1.30]
